Arginine and proline metabolism in Acidithiobacillus ferrivorans SS3
Subsystem of EMBL GEMs Acidithiobacillus ferrivorans SS3, a genome-scale metabolic model of Acidithiobacillus ferrivorans SS3. It holds 26 reactions and 23 genes.
The model file names no subsystems; reactions are grouped by the subsystem or pathway that their identifiers have in BiGG, VMH, KEGG or MetaCyc, so a group may be only a fragment of its pathway.

reaction | equation | compartment | EC | gene rule | PMID
ADMDC: Adenosylmethionine decarboxylase | S-Adenosyl-L-methionine + H+ => S-Adenosylmethioninamine + CO2 | cytosol | 4.1.1.50 | WP_014030204.1 | -
SPMS: Spermidine synthase | S-Adenosylmethioninamine + Putrescine => 5-Methylthioadenosine + H+ + Spermidine | cytosol | 2.5.1.16 | WP_014028651.1 or WP_014030205.1 | -
MTAP: 5  methylthioadenosine phosphorylase | 5-Methylthioadenosine + Phosphate => Adenine + 5-Methylthio-5-deoxy-D-ribose 1-phosphate | cytosol | 2.4.2.28 | WP_014029997.1 | -
MTRI: 5-methylthioribose-1-phosphate isomerase | 5-Methylthio-5-deoxy-D-ribose 1-phosphate <=> 5-Methylthio-5-deoxy-D-ribulose 1-phosphate | cytosol | 5.3.1.23 | WP_014028793.1 | -
MDRPD: 5-Methylthio-5-deoxy-D-ribulose 1-phosphate dehydratase | 5-Methylthio-5-deoxy-D-ribulose 1-phosphate => H2O + 2,3-diketo-5-methylthio-1-phosphopentane | cytosol | 4.2.1.109 | WP_014028110.1 | -
AMPTASEPG: Aminopeptidase (pro-gly) | H2O + L-Prolinylglycine => Glycine + L-Proline | cytosol | - | WP_014028630.1 or WP_014028816.1 | -
ARGDCpp: Arginine decarboxylase | L-Arginine + H+ => Agmatine + CO2 | periplasm | 4.1.1.19 | WP_014029001.1 | -
CBPS: Carbamoyl-phosphate synthase (glutamine-hydrolysing) | 2 ATP + L-Glutamine + H2O + Bicarbonate => 2 ADP + Carbamoyl phosphate + L-Glutamate + 2 H+ + Phosphate | cytosol | 6.3.5.5 | WP_014028450.1 or WP_014028451.1 or (WP_014028450.1 and WP_014028451.1) | -
OCBT: Ornithine carbamoyltransferase | Carbamoyl phosphate + Ornithine <=> L-Citrulline + H+ + Phosphate | cytosol | 2.1.3.3 | WP_014029964.1 | -
ARGSS: Argininosuccinate synthase | L-Aspartate + ATP + L-Citrulline => AMP + N(omega)-(L-Arginino)succinate + H+ + Diphosphate | cytosol | 6.3.4.5 | WP_014029965.1 | -
ARGSL: Argininosuccinate lyase | N(omega)-(L-Arginino)succinate <=> L-Arginine + Fumarate | cytosol | 4.3.2.1 | WP_014027722.1 | -
ARGDC: Arginine decarboxylase | L-Arginine + H+ => Agmatine + CO2 | cytosol | 4.1.1.19 | WP_014029001.1 | -
ACGS: N-acetylglutamate synthase | Acetyl-CoA + L-Glutamate => N-Acetyl-L-glutamate + CoA + H+ | cytosol | 2.3.1.1 | WP_014028556.1 or WP_014030120.1 | -
ACGK: Acetylglutamate kinase | N-Acetyl-L-glutamate + ATP => N-Acetyl-L-glutamyl 5-phosphate + ADP | cytosol | 2.7.2.8 | WP_041651149.1 | -
AGPR: N-acetyl-g-glutamyl-phosphate reductase | N-Acetyl-L-glutamate 5-semialdehyde + NADP+ + Phosphate <=> N-Acetyl-L-glutamyl 5-phosphate + H+ + NADPH | cytosol | 1.2.1.38 | WP_014030393.1 | -
ACOTA: Acetylornithine transaminase | N2-Acetyl-L-ornithine + 2-Oxoglutarate <=> N-Acetyl-L-glutamate 5-semialdehyde + L-Glutamate | cytosol | 2.6.1.11 | WP_014029963.1 | -
NACODA: N-acetylornithine deacetylase | N-Acetyl-L-glutamate 5-semialdehyde + H2O => Acetate + L-Glutamate 5-semialdehyde | cytosol | - | - | -
G5SADs: L-glutamate 5-semialdehyde dehydratase (spontaneous) | L-Glutamate 5-semialdehyde => 1-Pyrroline-5-carboxylate + H+ + H2O | cytosol | - | none (spontaneous) | -
P5CR: Pyrroline-5-carboxylate reductase | 1-Pyrroline-5-carboxylate + 2 H+ + NADPH => NADP+ + L-Proline | cytosol | 1.5.1.2 | WP_014030083.1 | -
GLU5K: Glutamate 5-kinase | ATP + L-Glutamate => ADP + L-Glutamate 5-phosphate | cytosol | 2.7.2.11 | WP_014030068.1 | -
G5SD: Glutamate-5-semialdehyde dehydrogenase | L-Glutamate 5-phosphate + H+ + NADPH => L-Glutamate 5-semialdehyde + NADP+ + Phosphate | cytosol | 1.2.1.41 | WP_014028160.1 | -
UNK3: 2-keto-4-methylthiobutyrate transamination | L-Glutamate + 2-keto-4-methylthiobutyrate => 2-Oxoglutarate + L-Methionine | cytosol | 2.6.1.5, 2.6.1.57 | - | -
ABTA: 4-aminobutyrate transaminase | 4-Aminobutanoate + 2-Oxoglutarate => L-Glutamate + Succinic semialdehyde | cytosol | 2.6.1.19 | WP_014029963.1 | -
SSALx: Succinate-semialdehyde dehydrogenase (NAD) | H2O + NAD+ + Succinic semialdehyde => 2 H+ + NADH + Succinate | cytosol | 1.2.1.24 | WP_014029060.1 | -
SSALy: Succinate-semialdehyde dehydrogenase (NADP) | H2O + NADP+ + Succinic semialdehyde => 2 H+ + NADPH + Succinate | cytosol | 1.2.1.79 | WP_014029060.1 | -
ORNTA: Ornithine transaminase | 2-Oxoglutarate + Ornithine => L-Glutamate + L-Glutamate 5-semialdehyde | cytosol | 2.6.1.13 | WP_014029963.1 | -